Protein biosynthesis > ribosome biogenesis > large ribosomal subunit (LSU) > LSU proteome > component RPL5
Cenchrus purpureus, MapMan bin assignment (PLAZA 5.0)

Identifier: 17.1.2.1.3
Parent bin: Protein biosynthesis > ribosome biogenesis > large ribosomal subunit (LSU) > LSU proteome

Genes assigned to this bin (5):
GWHGAORA003165, GWHGAORA033626, GWHGAORA045809, GWHGAORA030593, GWHGAORA003171
